RNA biosynthesis > RNA polymerase II-dependent transcription > transcription initiation > TFIIh basal transcription factor complex > core module > component TFB4
Beta vulgaris subsp. vulgaris, MapMan bin assignment (MapMan store resource 534)

Identifier: 15.3.3.5.1.6
Parent bin: RNA biosynthesis > RNA polymerase II-dependent transcription > transcription initiation > TFIIh basal transcription factor complex > core module

Genes assigned to this bin (1):
- bv1_007610_ciai
